Porphyrin metabolism - Exiguobacterium aurantiacum
KEGG pathway eaur00860
Organism: Exiguobacterium aurantiacum (Prokaryotes > Bacteria > Bacilli > Exiguobacterium)
Projected from a reference pathway through KEGG orthologs, so not all of it need apply to this organism.
Class: Metabolism > Metabolism of cofactors and vitamins

## Heme biosynthesis, bacteria, glutamyl-tRNA => coproporphyrin III => heme (module M00926, complete in this genome)
Step 1: L-Glutamyl-tRNA(Glu) => (S)-4-Amino-5-oxopentanoate. L-Glutamyl-tRNA(Glu) + NADPH + H+ <=> (S)-4-Amino-5-oxopentanoate + tRNA(Glu) + NADP+ (R04109, EC 1.2.1.70). Catalysed by glutamyl-tRNA reductase: hemA (NMQ00_10960).
Step 2: (S)-4-Amino-5-oxopentanoate => 5-Aminolevulinate. 5-Aminolevulinate <=> (S)-4-Amino-5-oxopentanoate (R02272, EC 5.4.3.8). Catalysed by glutamate-1-semialdehyde 2,1-aminomutase: hemL (NMQ00_10940), NMQ00_12145.
Step 3: 5-Aminolevulinate => Porphobilinogen. 2 5-Aminolevulinate <=> Porphobilinogen + 2 H2O (R00036, EC 4.2.1.24). Catalysed by porphobilinogen synthase: hemB (NMQ00_10945).
Step 4: Porphobilinogen => Hydroxymethylbilane. 4 Porphobilinogen + H2O <=> Hydroxymethylbilane + 4 Ammonia (R00084, EC 2.5.1.61). Catalysed by hydroxymethylbilane synthase: hemC (NMQ00_10955).
Step 5: Hydroxymethylbilane => Uroporphyrinogen III. Hydroxymethylbilane <=> Uroporphyrinogen III + H2O (R03165, EC 4.2.1.75). Catalysed by uroporphyrinogen-III synthase: NMQ00_10950.
Step 6: Uroporphyrinogen III => Coproporphyrinogen III. Uroporphyrinogen III <=> Coproporphyrinogen III + 4 CO2 (R03197, EC 4.1.1.37). Catalysed by uroporphyrinogen decarboxylase: hemE (NMQ00_11775).
Step 7: Coproporphyrinogen III => Coproporphyrin III. Coproporphyrinogen III + 3 Oxygen <=> Coproporphyrin III + 3 Hydrogen peroxide (R04178, EC 1.3.3.15). Catalysed by protoporphyrinogen/coproporphyrinogen III oxidase: hemG (NMQ00_11765), hemG (NMQ00_13050).
Step 8: Coproporphyrin III => Fe-coproporphyrin III. Fe-coproporphyrin III + 2 H+ <=> Coproporphyrin III + Fe2+ (R11329, EC 4.99.1.9). Catalysed by protoporphyrin/coproporphyrin ferrochelatase: hemH (NMQ00_11770).
Step 9: Fe-coproporphyrin III => Heme. Fe-coproporphyrin III + 2 Hydrogen peroxide <=> Heme + 2 CO2 + 4 H2O (R11522, EC 1.3.98.5). Catalysed by hydrogen peroxide-dependent heme synthase: NMQ00_01750.

## Heme biosynthesis, plants and bacteria, glutamate => heme (module M00121, partly present)
Step 1: L-Glutamate => L-Glutamyl-tRNA(Glu). Reaction R05578. No gene is listed for this step.
Step 2: L-Glutamyl-tRNA(Glu) => (S)-4-Amino-5-oxopentanoate. Reaction R04109 (hemA), as in step 1 of module M00926.
Step 3: (S)-4-Amino-5-oxopentanoate => 5-Aminolevulinate. Reaction R02272 (hemL, NMQ00_12145), as in step 2 of module M00926.
Step 4: 5-Aminolevulinate => Porphobilinogen. Reaction R00036 (hemB), as in step 3 of module M00926.
Step 5: Porphobilinogen => Hydroxymethylbilane. Reaction R00084 (hemC), as in step 4 of module M00926.
Step 6: Hydroxymethylbilane => Uroporphyrinogen III. Reaction R03165 (NMQ00_10950), as in step 5 of module M00926.
Step 7: Uroporphyrinogen III => Coproporphyrinogen III. Reaction R03197 (hemE), as in step 6 of module M00926.
Step 8: Coproporphyrinogen III => Protoporphyrinogen IX. Reaction R03220 or R06895. No gene is listed for this step.
Step 9: Protoporphyrinogen IX => Protoporphyrin. Protoporphyrinogen IX + 3 Oxygen <=> Protoporphyrin + 3 Hydrogen peroxide (R03222, EC 1.3.3.4). Catalysed by protoporphyrinogen/coproporphyrinogen III oxidase: hemG. Alternatively: Protoporphyrinogen IX + 3 Quinone <=> Protoporphyrin + 3 Hydroquinone (R09489, EC 1.3.5.3). Catalysed by menaquinone-dependent protoporphyrinogen oxidase: NMQ00_14715.
Step 10: Protoporphyrin => Heme. Protoporphyrin + Fe2+ <=> Heme + 2 H+ (R00310, EC 4.98.1.1). Catalysed by protoporphyrin/coproporphyrin ferrochelatase: hemH.

## Further reactions
  Cob(II)yrinate a,c diamide => Adenosyl cobyrinate a,c diamide. 2 ATP + 2 Cob(II)yrinate a,c diamide + [Reduced NADPH---hemoprotein reductase] <=> 2 Triphosphate + 2 Adenosyl cobyrinate a,c diamide + [Oxidized NADPH---hemoprotein reductase] (R12184, EC 2.5.1.17). Catalysed by cob(I)alamin adenosyltransferase: NMQ00_06980.
  Fe-coproporphyrin III => Heme. Fe-coproporphyrin III + 2 S-Adenosyl-L-methionine <=> Heme + 2 CO2 + 2 5'-Deoxyadenosine + 2 L-Methionine (R12002, EC 1.3.98.6). Catalysed by AdoMet-dependent heme synthase: NMQ00_13055.
  Cob(I)yrinate a,c diamide => Adenosyl cobyrinate a,c diamide. Cob(I)yrinate a,c diamide + ATP <=> Adenosyl cobyrinate a,c diamide + Triphosphate (R05220, EC 2.5.1.17). Catalysed by cob(I)alamin adenosyltransferase: NMQ00_06980.
  Uroporphyrinogen I => Coproporphyrinogen I. Uroporphyrinogen I <=> Coproporphyrinogen I + 4 CO2 (R04972, EC 4.1.1.37). Catalysed by uroporphyrinogen decarboxylase: hemE.
  Heme => Heme O. Heme + H2O + trans,trans-Farnesyl diphosphate <=> Heme O + Diphosphate (R07411, EC 2.5.1.141). Catalysed by heme o synthase: cyoE (NMQ00_10030).
  Heme O => Heme A. Heme O + H2O + 2 Acceptor <=> Heme A + 2 Reduced acceptor (R07412, EC 1.17.99.9). Catalysed by heme a synthase: NMQ00_10035.
  Heme => 5-Oxo-delta-bilirubin + Fe2+. Heme + 5 Reduced acceptor + 4 Oxygen <=> 5-Oxo-delta-bilirubin + Fe2+ + Formaldehyde + 5 Acceptor + 4 H2O (R10468, EC 1.14.99.48). Catalysed by heme oxygenase (staphylobilin-producing): NMQ00_15160.
  Cob(I)alamin => Cobamide coenzyme. ATP + Cob(I)alamin <=> Triphosphate + Cobamide coenzyme (R01492, EC 2.5.1.17). Catalysed by cob(I)alamin adenosyltransferase: NMQ00_06980.
  Cobinamide => Adenosyl cobinamide. ATP + Cobinamide <=> Triphosphate + Adenosyl cobinamide (R07268, EC 2.5.1.17). Catalysed by cob(I)alamin adenosyltransferase: NMQ00_06980.

## Modules complete in this genome
  Heme biosynthesis, bacteria, glutamyl-tRNA => coproporphyrin III => heme (M00926)
